Pathway: Ribosome biogenesis in eukaryotes - Frateuria aurantia
KEGG pathway fau03008
Organism: Frateuria aurantia (Prokaryotes > Bacteria > other Gammaproteobacteria > Frateuria)
Genes are placed on KEGG's reference pathway by orthology. The organism may not use every step.
Class: Genetic Information Processing > Translation

Genes
- Fraau_1067: ribonuclease III [K03685; EC 3.1.26.3]
- Fraau_1997: oligoribonuclease (3'->5' exoribonuclease) [K13288; EC 3.1.-.-]
- Fraau_0303: serine/threonine protein kinase involved in cell cycle control [K07178; EC 2.7.11.1]
